A KEGG organism pathway
Organism: Mytilus californianus (California mussel) (Eukaryotes > Animals > other Protostomes > Mollusks)
Genes are placed on KEGG's reference pathway by orthology. The organism may not use every step.

[Genes]
  127698878: proton-coupled folate transporter-like [K14613]
  127732994: 5-formyltetrahydrofolate cyclo-ligase-like isoform X1 [K01934; EC 6.3.3.2]
  127732714: C-1-tetrahydrofolate synthase, cytoplasmic-like isoform X1 [K00288; EC 1.5.1.5, 3.5.4.9, 6.3.4.3]
  127720074: methylenetetrahydrofolate reductase-like [K25004; EC 1.5.1.53]
  127701652: multidrug resistance-associated protein 1-like [K05667]
  127708323: multidrug resistance-associated protein 1-like [K05667]
  127708649: multidrug resistance-associated protein 1-like [K05667]
  127708902: multidrug resistance-associated protein 1-like isoform X1 [K05667]
  127709225: multidrug resistance-associated protein 1-like isoform X1 [K05667]
  127709442: multidrug resistance-associated protein 1-like isoform X1 [K05667]
  127715042: multidrug resistance-associated protein 1-like [K05667]
  127727785: multidrug resistance-associated protein 1-like [K05667]
  127729201: multidrug resistance-associated protein 1-like isoform X1 [K05667]
  127730853: ATP-binding cassette sub-family C member 3-like [K05667]
  127699226: ATP-binding cassette sub-family C member 5-like [K05668]
  127715891: ATP-binding cassette sub-family C member 5-like [K05668]
  127737478: ATP-binding cassette sub-family C member 5-like isoform X1 [K05668]
  127706658: multidrug resistance-associated protein 1-like [K05665; EC 7.6.2.3]
  127706696: multidrug resistance-associated protein 1-like [K05665; EC 7.6.2.3]
  127730433: multidrug resistance-associated protein 1-like [K05665; EC 7.6.2.3]
  127708850: broad substrate specificity ATP-binding cassette transporter ABCG2-like isoform X1 [K05681]
  127709574: broad substrate specificity ATP-binding cassette transporter ABCG2-like [K05681]
  127709575: broad substrate specificity ATP-binding cassette transporter ABCG2-like [K05681]
  127702845: folylpolyglutamate synthase, mitochondrial-like [K01930; EC 6.3.2.17]
  127730233: folylpolyglutamate synthase, mitochondrial-like isoform X1 [K01930; EC 6.3.2.17]
  127708574: serine hydroxymethyltransferase, cytosolic-like [K00600; EC 2.1.2.1]
  127728207: serine hydroxymethyltransferase, mitochondrial-like [K00600; EC 2.1.2.1]
  127706062: thymidylate synthase-like [K00560; EC 2.1.1.45]
  127698724: ATP-binding cassette sub-family C member 4-like [K05673]
  127726264: folate receptor beta-like [K13649]
  127736458: betaine--homocysteine S-methyltransferase 1-like [K00544; EC 2.1.1.5]
  127698235: uncharacterized protein LOC127698235 [K00547; EC 2.1.1.10]
  127738073: methionine synthase-like isoform X1 [K00548; EC 2.1.1.13]

This pathway is Folate transport and metabolism - Mytilus californianus (California mussel).
KEGG pathway mcaf04981
Class: Organismal Systems > Digestive system
